A KEGG organism pathway
Organism: Mucilaginibacter cryoferens (Prokaryotes > Bacteria > Bacteroidota > Mucilaginibacter)
Genes are placed on KEGG's reference pathway by orthology. The organism may not use every step.
Only part of this genome's gene assignments is listed here.

[Reactions]
  Ubiquinone + NADH + H+ => Ubiquinol + NAD+. Ubiquinone + NADH + H+ + 4 H+ <=> Ubiquinol + NAD+ + 4 H+ (R11945, EC 7.1.1.2). Catalysed by NADH-quinone oxidoreductase subunit F: nuoF (HDF20_04255); NADH-quinone oxidoreductase subunit H: nuoH (HDF20_04270).

[Other genes on the map]
  atpE (HDF20_27515): F-type H+-transporting ATPase subunit c [K02110]
  atpA (HDF20_27500): F-type H+/Na+-transporting ATPase subunit alpha [K02111; EC 7.1.2.2, 7.2.2.1]
  atpD (HDF20_24985): F-type H+/Na+-transporting ATPase subunit beta [K02112; EC 7.1.2.2, 7.2.2.1]

Name of this pathway: Oxidative phosphorylation - Mucilaginibacter cryoferens
KEGG pathway muf00190
Class: Metabolism > Energy metabolism
